# Pantothenate and CoA biosynthesis - Niabella yanshanensis
KEGG pathway nyn00770
Organism: Niabella yanshanensis (Prokaryotes > Bacteria > Bacteroidota > Niabella)
The steps and any description are KEGG's general ones. This genome's genes are matched to them by orthology.
Class: Metabolism > Metabolism of cofactors and vitamins

Coenzyme A biosynthesis, pantothenate => CoA (module M00120, complete in this genome)
1) Pantothenate => D-4'-Phosphopantothenate. ATP + Pantothenate <=> ADP + D-4'-Phosphopantothenate (R03018, EC 2.7.1.33). Catalysed by type III pantothenate kinase: U0035_14615.
2) D-4'-Phosphopantothenate => (R)-4'-Phosphopantothenoyl-L-cysteine. CTP + D-4'-Phosphopantothenate + L-Cysteine <=> CMP + Diphosphate + (R)-4'-Phosphopantothenoyl-L-cysteine (R04231, EC 6.3.2.5). Catalysed by phosphopantothenoylcysteine decarboxylase / phosphopantothenate---cysteine ligase: coaBC (U0035_18345).
3) (R)-4'-Phosphopantothenoyl-L-cysteine => Pantetheine 4'-phosphate. (R)-4'-Phosphopantothenoyl-L-cysteine <=> Pantetheine 4'-phosphate + CO2 (R03269, EC 4.1.1.36). Catalysed by phosphopantothenoylcysteine decarboxylase / phosphopantothenate---cysteine ligase: coaBC.
4) Pantetheine 4'-phosphate <=> Dephospho-CoA. ATP + Pantetheine 4'-phosphate <=> Diphosphate + Dephospho-CoA (R03035, EC 2.7.7.3). Catalysed by pantetheine-phosphate adenylyltransferase: coaD (U0035_03000).
5) Dephospho-CoA => CoA. ATP + Dephospho-CoA <=> ADP + CoA (R00130, EC 2.7.1.24). Catalysed by dephospho-CoA kinase: coaE (U0035_04860).

Pantothenate biosynthesis, valine/L-aspartate => pantothenate (module M00119, partly present)
1) L-Valine <=> 3-Methyl-2-oxobutanoic acid. L-Valine + 2-Oxoglutarate <=> 3-Methyl-2-oxobutanoic acid + L-Glutamate (R01214, EC 2.6.1.42). Catalysed by branched-chain amino acid aminotransferase: U0035_18335, U0035_19875.
2) 3-Methyl-2-oxobutanoic acid => 2-Dehydropantoate. 5,10-Methylenetetrahydrofolate + 3-Methyl-2-oxobutanoic acid + H2O <=> Tetrahydrofolate + 2-Dehydropantoate (R01226, EC 2.1.2.11). Catalysed by 3-methyl-2-oxobutanoate hydroxymethyltransferase: panB (U0035_02555).
3) 2-Dehydropantoate <=> (R)-Pantoate. Reaction R02472. No gene is listed for this step.
4) New starting compound: L-Aspartate => beta-Alanine. L-Aspartate <=> beta-Alanine + CO2 (R00489, EC 4.1.1.11). Catalysed by aspartate 1-decarboxylase: panD (U0035_00690).
5) (R)-Pantoate + beta-Alanine => Pantothenate. ATP + (R)-Pantoate + beta-Alanine <=> AMP + Diphosphate + Pantothenate (R02473, EC 6.3.2.1). Catalysed by pantoate--beta-alanine ligase: panC (U0035_02605).

Further reactions
* 3-Aminopropanal => beta-Alanine. 3-Aminopropanal + NAD+ + H2O <=> beta-Alanine + NADH + H+ (R00904, EC 1.2.1.3). Catalysed by aldehyde dehydrogenase (NAD+): U0035_12635.
* CoA + Apo-[acyl-carrier protein] => Acyl-carrier protein + Adenosine 3',5'-bisphosphate. CoA + Apo-[acyl-carrier protein] <=> Adenosine 3',5'-bisphosphate + Acyl-carrier protein (R01625, EC 2.7.8.7, 2.7.8.-). Catalysed by holo-[acyl-carrier protein] synthase: acpS (U0035_11155); 4'-phosphopantetheinyl transferase: U0035_04875.
* Acyl-carrier protein => Pantetheine 4'-phosphate + Apo-[acyl-carrier protein]. Acyl-carrier protein + H2O <=> Pantetheine 4'-phosphate + Apo-[acyl-carrier protein] (R01623, EC 3.1.4.14). Catalysed by acyl carrier protein phosphodiesterase: U0035_13600.
* Pyruvate => (S)-2-Acetolactate. (S)-2-Acetolactate + CO2 <=> 2 Pyruvate (R00226, EC 2.2.1.6). Catalysed by acetolactate synthase I/II/III large subunit: ilvB (U0035_18210); acetolactate synthase I/III small subunit: ilvN (U0035_18200).
* (S)-2-Acetolactate => (R)-2,3-Dihydroxy-3-methylbutanoate. (R)-2,3-Dihydroxy-3-methylbutanoate + NADP+ <=> (S)-2-Acetolactate + NADPH + H+ (R04439, EC 1.1.1.86). Catalysed by ketol-acid reductoisomerase: ilvC (U0035_18190).
* (R)-2,3-Dihydroxy-3-methylbutanoate => 3-Methyl-2-oxobutanoic acid. (R)-2,3-Dihydroxy-3-methylbutanoate <=> 3-Methyl-2-oxobutanoic acid + H2O (R04441, EC 4.2.1.9). Catalysed by dihydroxy-acid dehydratase: ilvD (U0035_18220).
* Pantetheine => Pantetheine 4'-phosphate. ATP + Pantetheine <=> ADP + Pantetheine 4'-phosphate (R02971, EC 2.7.1.33). Catalysed by type III pantothenate kinase: U0035_14615.
* N-((R)-Pantothenoyl)-L-cysteine => (R)-4'-Phosphopantothenoyl-L-cysteine. ATP + N-((R)-Pantothenoyl)-L-cysteine <=> ADP + (R)-4'-Phosphopantothenoyl-L-cysteine (R04391, EC 2.7.1.33). Catalysed by type III pantothenate kinase: U0035_14615.

Modules complete in this genome
* Valine/isoleucine biosynthesis, pyruvate => valine / 2-oxobutanoate => isoleucine (M00019)
* Coenzyme A biosynthesis, pantothenate => CoA (M00120)
